Pentose phosphate pathway in unclassified Clostridium (metagenomic species pangenome msp_0515)
Subsystem of Gut microbiome atlas model msp_0515, a genome-scale metabolic model of unclassified Clostridium (metagenomic species pangenome msp_0515). It holds 18 reactions.
The model file names no subsystems; reactions are grouped by the subsystem or pathway that their identifiers have in BiGG, VMH, KEGG or MetaCyc, so a group may be only a fragment of its pathway.

1. ATP:D-ribose 5-phosphotransferase (rxn00772), EC 2.7.1.15
   ATP + D-Ribose => ADP + ribose-5-phosphate  (cytosol)

2. ATP:D-ribose-5-phosphate pyrophosphotransferase (rxn00770), EC 2.7.6.1
   ATP + ribose-5-phosphate => AMP + PRPP  (cytosol)

3. D-Ribose-5-phosphate ketol-isomerase (rxn00777), EC 5.3.1.6
   ribose-5-phosphate <=> D-Ribulose5-phosphate  (cytosol)

4. D-Ribulose-5-phosphate 3-epimerase (rxn01116), EC 5.1.3.1
   D-Ribulose5-phosphate <=> D-Xylulose5-phosphate  (cytosol)

5. D-Ribose 1,5-phosphomutase (rxn00778), EC 5.4.2.2, 5.4.2.7
   Ribose 1-phosphate <=> ribose-5-phosphate  (cytosol)

6. beta-D-Glucose:NAD+ 1-oxoreductase (rxn01108), EC 1.1.1.47
   NAD + beta-D-Glucose <=> NADH + H+ + Gluconolactone  (cytosol)

7. D-Glucono-1,5-lactone lactonohydrolase (rxn01107), EC 3.1.1.17
   H2O + Gluconolactone => H+ + GLCN  (cytosol)

8. beta-D-Glucose:NADP+ 1-oxoreductase (rxn01109), EC 1.1.1.47
   NADP + beta-D-Glucose <=> NADPH + H+ + Gluconolactone  (cytosol)

9. ATP:2-dehydro-3-deoxy-D-gluconate 6-phosphotransferase (rxn01123), EC 2.7.1.45
   ATP + 2-keto-3-deoxygluconate => ADP + 2-Keto-3-deoxy-6-phosphogluconate  (cytosol)

10. 2-dehydro-3-deoxy-D-gluconate-6-phosphate (rxn03884), EC 4.1.2.14
   2-Keto-3-deoxy-6-phosphogluconate <=> Pyruvate + Glyceraldehyde3-phosphate  (cytosol)

11. 2-Deoxy-D-ribose-5-phosphate acetaldehyde-lyase (rxn00784), EC 4.1.2.4
   deoxyribose-5-phosphate <=> Acetaldehyde + Glyceraldehyde3-phosphate  (cytosol)

12. Sedoheptulose-7-phosphate:D-glyceraldehyde-3-phosphate (rxn01200), EC 2.2.1.1
   Glyceraldehyde3-phosphate + Sedoheptulose7-phosphate => ribose-5-phosphate + D-Xylulose5-phosphate  (cytosol)

13. D-gluconate:NADP+ oxidoreductase (rxn01277), EC 1.1.1.215
   NADPH + H+ + 2-Dehydro-D-gluconate => NADP + GLCN  (cytosol)

14. beta-D-Glucose-6-phosphate:NADP+ 1-oxoreductase (rxn01975), EC 1.1.1.49
   NADP + beta-D-Glucose 6-phosphate <=> NADPH + H+ + 6-phospho-D-glucono-1-5-lactone  (cytosol)

15. 6-Phospho-D-glucono-1,5-lactone lactonohydrolase (rxn01476), EC 3.1.1.31
   H2O + 6-phospho-D-glucono-1-5-lactone => H+ + 6-Phospho-D-gluconate  (cytosol)

16. 2-Deoxy-D-ribose 1-phosphate 1,5-phosphomutase (rxn01986), EC 5.4.2.7
   deoxyribose-1-phosphate <=> deoxyribose-5-phosphate  (cytosol)

17. Deoxyribokinase (rxn01987), EC 2.7.1.15
   ADP + deoxyribose-5-phosphate <=> ATP + Thyminose  (cytosol)

18. glycerate kinase (rxn08647), EC 2.7.1.31
   ATP + Glycerate => ADP + 2-Phospho-D-glycerate  (cytosol)